Pyridoxal 5'-phosphate biosynthesis in Cellulomonas denverensis

Class: Cofactor biosynthesis. Proteins placed by automatic annotation (unreviewed entries).

Member: pyridoxal 5'-phosphate synthase (glutamine hydrolyzing) (EC 4.3.3.6). Genes: pdxS (HGA03_04045, A0A7X6KU41)
  aldehydo-D-ribose 5-phosphate + D-glyceraldehyde 3-phosphate + L-glutamine = pyridoxal 5'-phosphate + L-glutamate + phosphate + 3 H2O + H(+) [RHEA:31507]
Member: pyridoxal 5'-phosphate synthase (glutamine hydrolyzing) (EC 4.3.3.6); glutaminase (EC 3.5.1.2). Genes: pdxT (HGA03_04060, A0A7X6QY79)
  aldehydo-D-ribose 5-phosphate + D-glyceraldehyde 3-phosphate + L-glutamine = pyridoxal 5'-phosphate + L-glutamate + phosphate + 3 H2O + H(+) [RHEA:31507]
  L-glutamine + H2O = L-glutamate + NH4(+) [RHEA:15889]
